Organism: Irena cyanogastra. Proteins placed by automatic annotation (unreviewed entries).

Member: medium-chain acyl-CoA dehydrogenase (EC 1.3.8.7). Genes: Acadm (IRECYA_R00754, A0A7K9R746)
  hexanoyl-CoA + oxidized [electron-transfer flavoprotein] + H(+) = (2E)-hexenoyl-CoA + reduced [electron-transfer flavoprotein] [RHEA:43464]
  oxidized [electron-transfer flavoprotein] + hexadecanoyl-CoA + H(+) = (2E)-hexadecenoyl-CoA + reduced [electron-transfer flavoprotein] [RHEA:43448]
  tetradecanoyl-CoA + oxidized [electron-transfer flavoprotein] + H(+) = (2E)-tetradecenoyl-CoA + reduced [electron-transfer flavoprotein] [RHEA:47316]
  dodecanoyl-CoA + oxidized [electron-transfer flavoprotein] + H(+) = (2E)-dodecenoyl-CoA + reduced [electron-transfer flavoprotein] [RHEA:47296]
  a medium-chain 2,3-saturated fatty acyl-CoA + oxidized [electron-transfer flavoprotein] + H(+) = a medium-chain (2E)-enoyl-CoA + reduced [electron-transfer flavoprotein] [RHEA:14477]
  pentanoyl-CoA + oxidized [electron-transfer flavoprotein] + H(+) = (2E)-pentenoyl-CoA + reduced [electron-transfer flavoprotein] [RHEA:43456]
  decanoyl-CoA + oxidized [electron-transfer flavoprotein] + H(+) = (2E)-decenoyl-CoA + reduced [electron-transfer flavoprotein] [RHEA:48176]
  octanoyl-CoA + oxidized [electron-transfer flavoprotein] + H(+) = (2E)-octenoyl-CoA + reduced [electron-transfer flavoprotein] [RHEA:48180]
Member: long-chain-acyl-CoA dehydrogenase (EC 1.3.8.8). Genes: Acadl (IRECYA_R14146, A0A7K9R7G0)
  hexanoyl-CoA + oxidized [electron-transfer flavoprotein] + H(+) = (2E)-hexenoyl-CoA + reduced [electron-transfer flavoprotein] [RHEA:43464]
  tetradecanoyl-CoA + oxidized [electron-transfer flavoprotein] + H(+) = (2E)-tetradecenoyl-CoA + reduced [electron-transfer flavoprotein] [RHEA:47316]
  oxidized [electron-transfer flavoprotein] + hexadecanoyl-CoA + H(+) = (2E)-hexadecenoyl-CoA + reduced [electron-transfer flavoprotein] [RHEA:43448]
  dodecanoyl-CoA + oxidized [electron-transfer flavoprotein] + H(+) = (2E)-dodecenoyl-CoA + reduced [electron-transfer flavoprotein] [RHEA:47296]
  decanoyl-CoA + oxidized [electron-transfer flavoprotein] + H(+) = (2E)-decenoyl-CoA + reduced [electron-transfer flavoprotein] [RHEA:48176]
  octanoyl-CoA + oxidized [electron-transfer flavoprotein] + H(+) = (2E)-octenoyl-CoA + reduced [electron-transfer flavoprotein] [RHEA:48180]
  octadecanoyl-CoA + oxidized [electron-transfer flavoprotein] + H(+) = (2E)-octadecenoyl-CoA + reduced [electron-transfer flavoprotein] [RHEA:47240]
  a long-chain 2,3-saturated fatty acyl-CoA + oxidized [electron-transfer flavoprotein] + H(+) = a long-chain (2E)-enoyl-CoA + reduced [electron-transfer flavoprotein] [RHEA:17721]
  eicosanoyl-CoA + oxidized [electron-transfer flavoprotein] + H(+) = (2E)-eicosenoyl-CoA + reduced [electron-transfer flavoprotein] [RHEA:47236]
  oxidized [electron-transfer flavoprotein] + (9Z)-octadecenoyl-CoA + H(+) = (2E,9Z)-octadecadienoyl-CoA + reduced [electron-transfer flavoprotein] [RHEA:47300]
  (5Z)-tetradecenoyl-CoA + oxidized [electron-transfer flavoprotein] + H(+) = (2E,5Z)-tetradecadienoyl-CoA + reduced [electron-transfer flavoprotein] [RHEA:47448]
  docosanoyl-CoA + oxidized [electron-transfer flavoprotein] + H(+) = (2E)-docosenoyl-CoA + reduced [electron-transfer flavoprotein] [RHEA:47228]
  tetracosanoyl-CoA + oxidized [electron-transfer flavoprotein] + H(+) = (2E)-tetracosenoyl-CoA + reduced [electron-transfer flavoprotein] [RHEA:47232]

Pathway: mitochondrial fatty acid beta-oxidation (lipid metabolism) in Irena cyanogastra.
